L-threonine biosynthesis in Intestinibaculum porci

Class: Amino-acid biosynthesis. Proteins placed by automatic annotation (unreviewed entries).

Sub-pathway: L-threonine from L-aspartate
Step 1 of 5: aspartate kinase (EC 2.7.2.4). Genes: SG0102_29900 (A0A3G9JC20), SG0102_20070 (A0A3G9JPZ8)
  L-aspartate + ATP = 4-phospho-L-aspartate + ADP [RHEA:23776]
Step 3 of 5: homoserine dehydrogenase (EC 1.1.1.3). Genes: SG0102_05030 (A0A3G9JRA1)
  L-homoserine + NADP(+) = L-aspartate 4-semialdehyde + NADPH + H(+) [RHEA:15761]
Step 4 of 5: homoserine kinase (EC 2.7.1.39). Genes: thrB (SG0102_26410, A0A3G9J949)
  L-homoserine + ATP = O-phospho-L-homoserine + ADP + H(+) [RHEA:13985]
